A KEGG organism pathway
Organism: Ruegeria conchae (Prokaryotes > Bacteria > Alphaproteobacteria > Ruegeria)
Derived from the reference map by orthology, which does not show that the pathway is active here.

[Reactions]
- 1,3,4,6-Tetrachloro-1,4-cyclohexadiene => 2,4,5-Trichloro-2,5-cyclohexadiene-1-ol. 1,3,4,6-Tetrachloro-1,4-cyclohexadiene + H2O <=> 2,4,5-Trichloro-2,5-cyclohexadiene-1-ol + Hydrochloric acid (R05369, EC 3.8.1.5). Catalysed by haloalkane dehalogenase: K3740_02905, K3740_03065.
- 2,4,5-Trichloro-2,5-cyclohexadiene-1-ol => 2,5-Dichloro-2,5-cyclohexadiene-1,4-diol. 2,4,5-Trichloro-2,5-cyclohexadiene-1-ol + H2O <=> 2,5-Dichloro-2,5-cyclohexadiene-1,4-diol + Hydrochloric acid (R05370, EC 3.8.1.5). Catalysed by haloalkane dehalogenase: K3740_02905, K3740_03065.
- Benzene-1,2,4-triol => 2-Maleylacetate. Benzene-1,2,4-triol + Oxygen <=> 2-Maleylacetate (R03891, EC 1.13.11.37). Catalysed by hydroxyquinol 1,2-dioxygenase: K3740_03045.
- Chloroacetic acid => Glycolate. Chloroacetic acid + H2O <=> Glycolate + Hydrochloric acid (R05287, EC 3.8.1.2, 3.8.1.3). Catalysed by 2-haloacid dehalogenase: K3740_14590; haloacetate dehalogenase: K3740_00250, K3740_21705.
- 3-Chloro-cis,cis-muconate => Protoanemonin. 3-Chloro-cis,cis-muconate <=> Protoanemonin + Hydrochloric acid + CO2 (R05390, EC 5.5.1.1). Catalysed by muconate cycloisomerase: K3740_22660.
- beta-1,2,3,4,5,6-Hexachlorocyclohexane => beta-2,3,4,5,6-Pentachlorocyclohexanol. beta-1,2,3,4,5,6-Hexachlorocyclohexane + H2O <=> beta-2,3,4,5,6-Pentachlorocyclohexanol + Hydrochloric acid (R07669, EC 3.8.1.5). Catalysed by haloalkane dehalogenase: K3740_02905, K3740_03065.
- beta-2,3,4,5,6-Pentachlorocyclohexanol => beta-2,3,5,6-Tetrachloro-1,4-cyclohexanediol. beta-2,3,4,5,6-Pentachlorocyclohexanol + H2O <=> beta-2,3,5,6-Tetrachloro-1,4-cyclohexanediol + Hydrochloric acid (R07670, EC 3.8.1.5). Catalysed by haloalkane dehalogenase: K3740_02905, K3740_03065.

The pathway described above: Chlorocyclohexane and chlorobenzene degradation - Ruegeria conchae
KEGG pathway rcon00361
Class: Metabolism > Xenobiotics biodegradation and metabolism
